PGAP2
Organism: Homo sapiens
Evidence: text mining, prediction, high-throughput screens or automatic expansion of pathway diagrams; not curated as such by hand
Identifier: Q9UHJ9
Protein name: Acyltransferase PGAP2

Text-mined or predicted regulation:
1. Transcription factors without a cited paper, each regulates transcription of PGAP2: CEBPB, PBX3 [ENCODE-proximal]; CTCF, E2F1, ETS1, FOXA1, MITF, STAT1, TFAP2C [PAZAR, DoRothEA confidence D]; NFYA [JASPAR, ReMap, DoRothEA confidence C]; RARA [ReMap, DoRothEA confidence D]; SOX2 [JASPAR, PAZAR, DoRothEA confidence C]